Fructose and mannose metabolism - Ehrlichia ruminantium Welgevonden (France)
KEGG pathway erw00051
Organism: Ehrlichia ruminantium Welgevonden (France) (Prokaryotes > Bacteria > Alphaproteobacteria > Ehrlichia)
Genes are placed on KEGG's reference pathway by orthology. The organism may not use every step.
Class: Metabolism > Carbohydrate metabolism

[Reactions]
  D-Fructose 1,6-bisphosphate => D-Fructose 6-phosphate. D-Fructose 1,6-bisphosphate + H2O <=> D-Fructose 6-phosphate + Orthophosphate (R00762, EC 3.1.3.11). Catalysed by fructose-1,6-bisphosphatase II: ERWE_CDS_06780.
  D-Fructose 1,6-bisphosphate <=> D-Glyceraldehyde 3-phosphate. D-Fructose 1,6-bisphosphate <=> Glycerone phosphate + D-Glyceraldehyde 3-phosphate (R01068, EC 4.1.2.13). Catalysed by fructose-bisphosphate aldolase, class I: fbaB (ERWE_CDS_00590).
  D-Glyceraldehyde 3-phosphate <=> Glycerone phosphate (R01015, EC 5.3.1.1). Catalysed by triosephosphate isomerase (TIM): tpiA (ERWE_CDS_04170).
  D-Fructose 1-phosphate <=> Glycerone phosphate + D-Glyceraldehyde (R02568, EC 4.1.2.13). Catalysed by fructose-bisphosphate aldolase, class I: fbaB.
  D-Allose 6-phosphate <=> D-Allulose 6-phosphate (R09030, EC 5.3.1.6). Catalysed by ribose 5-phosphate isomerase B: rpiB (ERWE_CDS_04260).
